Organism: Arthrobacter pigmenti. Proteins placed by automatic annotation (unreviewed entries).

Sub-pathway: IMP from 5-formamido-1-(5-phospho-D-ribosyl)imidazole-4-carboxamide
Step 1 of 1: IMP cyclohydrolase (EC 3.5.4.10); phosphoribosylaminoimidazolecarboxamide formyltransferase (EC 2.1.2.3). Genes: purH (BJ994_000738, A0A846RM04)
  IMP + H2O = 5-formamido-1-(5-phospho-D-ribosyl)imidazole-4-carboxamide [RHEA:18445]
  (6R)-10-formyltetrahydrofolate + 5-amino-1-(5-phospho-beta-D-ribosyl)imidazole-4-carboxamide = 5-formamido-1-(5-phospho-D-ribosyl)imidazole-4-carboxamide + (6S)-5,6,7,8-tetrahydrofolate [RHEA:22192]

Sub-pathway: N(1)-(5-phospho-D-ribosyl)glycinamide from 5-phospho-alpha-D-ribose 1-diphosphate
Step 1 of 2: amidophosphoribosyltransferase (EC 2.4.2.14). Genes: purF (BJ994_002529, A0A846RJN9)
  5-phospho-beta-D-ribosylamine + L-glutamate + diphosphate = 5-phospho-alpha-D-ribose 1-diphosphate + L-glutamine + H2O [RHEA:14905]
Step 2 of 2: phosphoribosylamine--glycine ligase (EC 6.3.4.13). Genes: purD (BJ994_002523, A0A846RTE5)
  5-phospho-beta-D-ribosylamine + glycine + ATP = N(1)-(5-phospho-beta-D-ribosyl)glycinamide + ADP + phosphate + H(+) [RHEA:17453]

Sub-pathway: N(2)-formyl-N(1)-(5-phospho-D-ribosyl)glycinamide from N(1)-(5-phospho-D-ribosyl)glycinamide (10-formyl THF route)
Step 1 of 1: phosphoribosylglycinamide formyltransferase 1 (EC 2.1.2.2). Genes: purN (BJ994_000735, A0A846RKJ7)
  N(1)-(5-phospho-beta-D-ribosyl)glycinamide + (6R)-10-formyltetrahydrofolate = N(2)-formyl-N(1)-(5-phospho-beta-D-ribosyl)glycinamide + (6S)-5,6,7,8-tetrahydrofolate + H(+) [RHEA:15053]

Sub-pathway: 5-amino-1-(5-phospho-D-ribosyl)imidazole from N(2)-formyl-N(1)-(5-phospho-D-ribosyl)glycinamide
Step 1 of 2: phosphoribosylformylglycinamidine synthase (EC 6.3.5.3). Genes: purL (BJ994_000166, A0A846RHB8), purS (BJ994_000168, A0A846RKA5)
  N(2)-formyl-N(1)-(5-phospho-beta-D-ribosyl)glycinamide + L-glutamine + ATP + H2O = 2-formamido-N(1)-(5-O-phospho-beta-D-ribosyl)acetamidine + L-glutamate + ADP + phosphate + H(+) [RHEA:17129]
Step 1 of 2: phosphoribosylformylglycinamidine synthase (EC 6.3.5.3); glutaminase (EC 3.5.1.2). Genes: purQ (BJ994_000167, A0A846RS06)
  N(2)-formyl-N(1)-(5-phospho-beta-D-ribosyl)glycinamide + L-glutamine + ATP + H2O = 2-formamido-N(1)-(5-O-phospho-beta-D-ribosyl)acetamidine + L-glutamate + ADP + phosphate + H(+) [RHEA:17129]
  L-glutamine + H2O = L-glutamate + NH4(+) [RHEA:15889]
Step 2 of 2: phosphoribosylformylglycinamidine cyclo-ligase (EC 6.3.3.1). Genes: purM (BJ994_002530, A0A846RSK4)
  2-formamido-N(1)-(5-O-phospho-beta-D-ribosyl)acetamidine + ATP = 5-amino-1-(5-phospho-beta-D-ribosyl)imidazole + ADP + phosphate + H(+) [RHEA:23032]

Sub-pathway: 5-amino-1-(5-phospho-D-ribosyl)imidazole-4-carboxylate from 5-amino-1-(5-phospho-D-ribosyl)imidazole (N5-CAIR route)
Step 1 of 2: 5-(carboxyamino)imidazole ribonucleotide synthase (EC 6.3.4.18). Genes: purK (BJ994_000823, A0A846RNM9)
  5-amino-1-(5-phospho-beta-D-ribosyl)imidazole + hydrogencarbonate + ATP = 5-carboxyamino-1-(5-phospho-D-ribosyl)imidazole + ADP + phosphate + 2 H(+) [RHEA:19317]
Step 2 of 2: 5-(carboxyamino)imidazole ribonucleotide mutase (EC 5.4.99.18). Genes: purE (BJ994_000822, A0A846RRQ3)
  5-carboxyamino-1-(5-phospho-D-ribosyl)imidazole + H(+) = 5-amino-1-(5-phospho-D-ribosyl)imidazole-4-carboxylate [RHEA:13193]

Sub-pathway: 5-amino-1-(5-phospho-D-ribosyl)imidazole-4-carboxamide from 5-amino-1-(5-phospho-D-ribosyl)imidazole-4-carboxylate
Step 1 of 2: phosphoribosylaminoimidazolesuccinocarboxamide synthase (EC 6.3.2.6). Genes: purC (BJ994_002522, A0A846RWP6)
  5-amino-1-(5-phospho-D-ribosyl)imidazole-4-carboxylate + L-aspartate + ATP = (2S)-2-[5-amino-1-(5-phospho-beta-D-ribosyl)imidazole-4-carboxamido]succinate + ADP + phosphate + 2 H(+) [RHEA:22628]
Step 2 of 2: adenylosuccinate lyase (EC 4.3.2.2). Genes: BJ994_003146 (A0A846RR87)
  N(6)-(1,2-dicarboxyethyl)-AMP = fumarate + AMP [RHEA:16853]
  (2S)-2-[5-amino-1-(5-phospho-beta-D-ribosyl)imidazole-4-carboxamido]succinate = 5-amino-1-(5-phospho-beta-D-ribosyl)imidazole-4-carboxamide + fumarate [RHEA:23920]

Sub-pathway: formate from 10-formyl-5,6,7,8-tetrahydrofolate
Step 1 of 1: formyltetrahydrofolate deformylase (EC 3.5.1.10). Genes: purU (BJ994_000749, A0A846RF29)
  (6R)-10-formyltetrahydrofolate + H2O = (6S)-5,6,7,8-tetrahydrofolate + formate + H(+) [RHEA:19833]

Pathway: IMP biosynthesis via de novo pathway (purine metabolism) in Arthrobacter pigmenti.
